Metabolism of steroids

Organism: Canis familiaris
Source: Reactome R-CFA-8957322; GO: steroid metabolic process (GO:0008202)

Inferred computationally, by protein orthology, from the curated human pathway; names of forms and residue numbers follow that pathway's proteins.

PMID: 15951480, 18974038, 1390320, 12543708, 15583024

Part of: Metabolism of lipids
Contains the pathways:
- Regulation of cholesterol biosynthesis by SREBP (SREBF)
- Vitamin D (calciferol) metabolism
- Bile acid and bile salt metabolism
- Metabolism of steroid hormones
- Cholesterol biosynthesis

Members (sub-pathways included) (100): ABCC3, ACAT2, ACOT8, ACOX2, AKR1B1, AKR1C3, ALB, ARV1, Abcb11e, BAAT, CYP11A1, CYP11B1, CYP17A1, CYP19A1, CYP21A2, CYP24A1, CYP27A1, CYP27B1, CYP39A1, CYP46A1, CYP51A1, CYP7A1, CYP7B1, CYP8B1, DHCR24, DHCR7, EBP, FDFT1, FDPS, FDX1, FDX2, FDXR, GC, GGPS1, HMGCR, HMGCS1, HSD11B1, HSD11B2, HSD17B1, HSD17B13, HSD17B2, HSD17B4, HSD17B7, HSD3B, HSD3B7, IDI1, LBR, LOC102154725, LOC119865014, LOC119874618, LSS, MBTPS1, MBTPS2, MSMO1, MVD, MVK, NCOA1, NCOA2, NR1H4, NSDHL, OSBP, OSBPL1A, OSBPL2, OSBPL3, OSBPL6, OSBPL7, OSBPL9, PLPP6, PMVK, POMC, RXRA, SC5D, SCAP, SCP2, SERPINA6, SLC10A1, SLC10A2, SLC27A2, SLC27A5, SLC51A, SLC51B, SLCO1A2, SLCO1B2, SQLE, SRD5A1, SRD5A2, SRD5A3, SREBF1, SREBF2, STAR, STARD3, STARD3NL, STARD4, STARD5, STARD6, STS, TM7SF2, TSPO, TSPOAP1, VDR